Organism: Daucus carota
Source: MapMan bin assignment (PLAZA 5.0)

Protein kinase component (9):
DCAR_018497, DCAR_030750, DCAR_008796, DCAR_004393, DCAR_028278, DCAR_000871, DCAR_012558, DCAR_018361, DCAR_000831

NDR-activator component (2):
DCAR_008188, DCAR_028328

Protein kinase component (1):
DCAR_007200

Scaffold component (5):
DCAR_004903, DCAR_004906, DCAR_011431, DCAR_019717, DCAR_027814

Scaffold component (1):
DCAR_011000

MapMan bin: Multi-process regulation > RAM (Regulation of Ace2 and Morphogenesis) signalling
Identifier: 27.12
Parent bin: Multi-process regulation
Child terms with annotated genes: Multi-process regulation > RAM (Regulation of Ace2 and Morphogenesis) signalling > protein kinase component (NDR) (9); Multi-process regulation > RAM (Regulation of Ace2 and Morphogenesis) signalling > NDR-activator component (MOB1/2) (2); Multi-process regulation > RAM (Regulation of Ace2 and Morphogenesis) signalling > protein kinase component (SIK1) (1); Multi-process regulation > RAM (Regulation of Ace2 and Morphogenesis) signalling > scaffold component (MO25) (5); Multi-process regulation > RAM (Regulation of Ace2 and Morphogenesis) signalling > scaffold component (FRY) (1)
